A KEGG organism pathway
Organism: Paenibacillus konkukensis (Prokaryotes > Bacteria > Bacilli > Paenibacillus)
Derived from the reference map by orthology, which does not show that the pathway is active here.

Reaction sequence 1:
Step 1: UDP => dUDP. dUDP + Thioredoxin disulfide + H2O <=> Thioredoxin + UDP (R02018, EC 1.17.4.1). Catalysed by ribonucleoside-diphosphate reductase alpha chain: nrdE (SK3146_01727), nrdZ (SK3146_01894); ribonucleoside-diphosphate reductase beta chain: nrdF (SK3146_01726).
Step 2: dUDP <=> dUTP. ATP + dUDP <=> ADP + dUTP (R02331, EC 2.7.4.6). Catalysed by nucleoside-diphosphate kinase: ndk_1 (SK3146_01077), ndk_2 (SK3146_06134).
Step 3: dUTP => dUMP. dUTP + H2O <=> dUMP + Diphosphate (R02100, EC 3.6.1.23). Catalysed by dUTP diphosphatase: dut (SK3146_06686).
Step 4: dUMP => dTMP. dUMP + 5,10-Methylenetetrahydrofolate <=> Dihydrofolate + dTMP (R02101, EC 2.1.1.45). Catalysed by thymidylate synthase: thyA (SK3146_02963). Alternatively: 5,10-Methylenetetrahydrofolate + dUMP + NADPH + H+ <=> Tetrahydrofolate + dTMP + NADP+ (R06613, EC 2.1.1.148). Catalysed by thymidylate synthase (FAD): thyX (SK3146_00996).
Step 5: dTMP => dTDP. ATP + dTMP <=> ADP + dTDP (R02094, EC 2.7.4.9). Catalysed by dTMP kinase: tmk (SK3146_04145).
Step 6: dTDP <=> dTTP. ATP + dTDP <=> ADP + dTTP (R02093, EC 2.7.4.6). Catalysed by nucleoside-diphosphate kinase: ndk_1, ndk_2.

Reaction sequence 2:
Step 1: UMP <=> UDP. ATP + UMP <=> ADP + UDP (R00158, EC 2.7.4.22). Catalysed by uridylate kinase: pyrH_1 (SK3146_00682), pyrH_2 (SK3146_06665).
Step 2: UDP <=> UTP. ATP + UDP <=> ADP + UTP (R00156, EC 2.7.4.6). Catalysed by nucleoside-diphosphate kinase: ndk_1, ndk_2.
Step 3: UTP => CTP. ATP + UTP + Ammonia <=> ADP + Orthophosphate + CTP (R00571, EC 6.3.4.2). Catalysed by CTP synthase: pyrG (SK3146_04116). Alternatively: ATP + UTP + L-Glutamine + H2O <=> ADP + Orthophosphate + CTP + L-Glutamate (R00573, EC 6.3.4.2). Catalysed by CTP synthase: pyrG.
Step 4: CTP <=> CDP. ATP + CDP <=> ADP + CTP (R00570, EC 2.7.4.6). Catalysed by nucleoside-diphosphate kinase: ndk_1, ndk_2.

Reaction sequence 3:
Step 1: ADP => dADP. dADP + Thioredoxin disulfide + H2O <=> Thioredoxin + ADP (R02017, EC 1.17.4.1). Catalysed by ribonucleoside-diphosphate reductase alpha chain: nrdE, nrdZ; ribonucleoside-diphosphate reductase beta chain: nrdF.
Step 2: dADP => dATP. ATP + dADP <=> ADP + dATP (R01137, EC 2.7.4.6). Catalysed by nucleoside-diphosphate kinase: ndk_1, ndk_2.
Step 3: New starting compound: GDP => dGDP. dGDP + Thioredoxin disulfide + H2O <=> GDP + Thioredoxin (R02019, EC 1.17.4.1). Catalysed by ribonucleoside-diphosphate reductase alpha chain: nrdE, nrdZ; ribonucleoside-diphosphate reductase beta chain: nrdF.
Step 4: dGDP => dGTP. ATP + dGDP <=> ADP + dGTP (R01857, EC 2.7.4.6). Catalysed by nucleoside-diphosphate kinase: ndk_1, ndk_2.
Step 5: New starting compound: CDP => dCDP. dCDP + Thioredoxin disulfide + H2O <=> Thioredoxin + CDP (R02024, EC 1.17.4.1). Catalysed by ribonucleoside-diphosphate reductase alpha chain: nrdE, nrdZ; ribonucleoside-diphosphate reductase beta chain: nrdF.
Step 6: dCDP <=> dCTP. ATP + dCDP <=> ADP + dCTP (R02326, EC 2.7.4.6). Catalysed by nucleoside-diphosphate kinase: ndk_1, ndk_2.
Step 7: New starting compound: UDP => dUDP. Reaction R02018 (nrdE, nrdZ, nrdF), as in step 1 of reaction sequence 1.
Step 8: dUDP <=> dUTP. Reaction R02331 (ndk_1, ndk_2), as in step 2 of reaction sequence 1.

Reaction sequence 4:
Step 1: L-Glutamine => Carbamoyl phosphate. 2 ATP + L-Glutamine + HCO3- + H2O <=> 2 ADP + Orthophosphate + L-Glutamate + Carbamoyl phosphate (R00575, EC 6.3.5.5). Catalysed by carbamoyl-phosphate synthase large subunit: carB (SK3146_06382); carbamoyl-phosphate synthase small subunit: carA (SK3146_06381).
Step 2: Carbamoyl phosphate => N-Carbamoyl-L-aspartate. Carbamoyl phosphate + L-Aspartate <=> Orthophosphate + N-Carbamoyl-L-aspartate (R01397, EC 2.1.3.2). Catalysed by aspartate carbamoyltransferase catalytic subunit: pyrB (SK3146_06379).
Step 3: N-Carbamoyl-L-aspartate <=> (S)-Dihydroorotate. (S)-Dihydroorotate + H2O <=> N-Carbamoyl-L-aspartate (R01993, EC 3.5.2.3). Catalysed by dihydroorotase: SK3146_01803, dan (SK3146_02630), pyrC (SK3146_06380).
Step 4: (S)-Dihydroorotate <=> Orotate. (S)-Dihydroorotate + Quinone <=> Orotate + Hydroquinone (R01868, EC 1.3.5.2). Catalysed by dihydroorotate dehydrogenase: pyrD_1 (SK3146_01944).
Step 5: Orotate + 5-Phospho-alpha-D-ribose 1-diphosphate <=> Orotidine 5'-phosphate. Orotidine 5'-phosphate + Diphosphate <=> Orotate + 5-Phospho-alpha-D-ribose 1-diphosphate (R01870, EC 2.4.2.10). Catalysed by orotate phosphoribosyltransferase: pyrE_1 (SK3146_06384), pyrE_2 (SK3146_06826).
Step 6: Orotidine 5'-phosphate => UMP. Orotidine 5'-phosphate <=> UMP + CO2 (R00965, EC 4.1.1.23). Catalysed by orotidine-5'-phosphate decarboxylase: pyrF (SK3146_06383).

Further reactions:
* Uracil => UMP. UMP + Diphosphate <=> Uracil + 5-Phospho-alpha-D-ribose 1-diphosphate (R00966, EC 2.4.2.9). Catalysed by uracil phosphoribosyltransferase: upp (SK3146_03698); pyrimidine operon attenuation protein / uracil phosphoribosyltransferase: pyrR (SK3146_06378).
* UMP => Uridine. UMP + H2O <=> Uridine + Orthophosphate (R00963, EC 3.1.3.5, 3.1.3.-). Catalysed by pyrimidine 5'-nucleotidase: dehH2_1 (SK3146_01516); 5'-nucleotidase / UDP-sugar diphosphatase: yfkN_2 (SK3146_01535).
* Uridine => UMP. ATP + Uridine <=> ADP + UMP (R00964, EC 2.7.1.48). Catalysed by uridine kinase: udk_1 (SK3146_00493), udk_2 (SK3146_00660).
* Uridine => UMP. UTP + Uridine <=> UDP + UMP (R00967). Catalysed by uridine kinase: udk_1, udk_2.
* Uridine => UMP. GTP + Uridine <=> GDP + UMP (R00968, EC 2.7.1.48). Catalysed by uridine kinase: udk_1, udk_2.
* Uridine => UMP. ITP + Uridine <=> IDP + UMP (R00970). Catalysed by uridine kinase: udk_1, udk_2.
* Uridine <=> Uracil. Uridine + Orthophosphate <=> Uracil + alpha-D-Ribose 1-phosphate (R01876, EC 2.4.2.2). Catalysed by pyrimidine-nucleoside phosphorylase: pdp (SK3146_00448); purine/pyrimidine-nucleoside phosphorylase: SK3146_03133.
* Uridine => UMP. dGTP + Uridine <=> dGDP + UMP (R01880). Catalysed by uridine kinase: udk_1, udk_2.
* Uridine => UMP. dTTP + Uridine <=> dTDP + UMP (R02097). Catalysed by uridine kinase: udk_1, udk_2.
* Uridine => UMP. dCTP + Uridine <=> dCDP + UMP (R02327). Catalysed by uridine kinase: udk_1, udk_2.
* Uridine => UMP. dUTP + Uridine <=> dUDP + UMP (R02332). Catalysed by uridine kinase: udk_1, udk_2.
* dUMP => dUDP. ATP + dUMP <=> ADP + dUDP (R02098, EC 2.7.4.9). Catalysed by dTMP kinase: tmk.
* dUMP => Deoxyuridine. dUMP + H2O <=> Deoxyuridine + Orthophosphate (R02102, EC 3.1.3.5, 3.1.3.89, 3.1.3.-). Catalysed by 5'-deoxynucleotidase: yfbR (SK3146_02277); pyrimidine 5'-nucleotidase: dehH2_1; 5'-nucleotidase / UDP-sugar diphosphatase: yfkN_2.
* Deoxyuridine => dUMP. ATP + Deoxyuridine <=> ADP + dUMP (R02099, EC 2.7.1.21). Catalysed by thymidine kinase: tdk (SK3146_04469).
* Deoxyuridine <=> Uracil. Deoxyuridine + Orthophosphate <=> Uracil + 2-Deoxy-D-ribose 1-phosphate (R02484, EC 2.4.2.2). Catalysed by pyrimidine-nucleoside phosphorylase: pdp.
* dTMP => Thymidine. dTMP + H2O <=> Thymidine + Orthophosphate (R01569, EC 3.1.3.5, 3.1.3.89, 3.1.3.-). Catalysed by 5'-deoxynucleotidase: yfbR; pyrimidine 5'-nucleotidase: dehH2_1; 5'-nucleotidase / UDP-sugar diphosphatase: yfkN_2.
* Thymidine => dTMP. ATP + Thymidine <=> ADP + dTMP (R01567, EC 2.7.1.21). Catalysed by thymidine kinase: tdk.
* Thymidine <=> Thymine + 2-Deoxy-D-ribose 1-phosphate. Thymidine + Orthophosphate <=> Thymine + 2-Deoxy-D-ribose 1-phosphate (R01570, EC 2.4.2.2). Catalysed by pyrimidine-nucleoside phosphorylase: pdp; purine/pyrimidine-nucleoside phosphorylase: SK3146_03133.
* dTTP => dTMP. dTTP + H2O <=> dTMP + Diphosphate (R11323, EC 3.6.1.-). Catalysed by nucleoside triphosphate pyrophosphatase: maf (SK3146_06040).
* UTP => UMP. UTP + H2O <=> UMP + Diphosphate (R00662, EC 3.6.1.-). Catalysed by nucleoside triphosphate pyrophosphatase: maf.
* CTP => CMP. CTP + H2O <=> CMP + Diphosphate (R00515, EC 3.6.1.-). Catalysed by nucleoside triphosphate pyrophosphatase: maf.
* Cytosine => Uracil. Cytosine + H2O <=> Uracil + Ammonia (R00974, EC 3.5.4.1). Catalysed by cytosine/creatinine deaminase: codA (SK3146_00563).
* Cytosine <=> Cytidine. Cytidine + Orthophosphate <=> Cytosine + alpha-D-Ribose 1-phosphate (R02296, EC 2.4.2.2). Catalysed by pyrimidine-nucleoside phosphorylase: pdp; purine/pyrimidine-nucleoside phosphorylase: SK3146_03133.
* Cytidine => CMP. ATP + Cytidine <=> ADP + CMP (R00513, EC 2.7.1.48). Catalysed by uridine kinase: udk_1, udk_2.
* CMP => Cytidine. CMP + H2O <=> Cytidine + Orthophosphate (R00511, EC 3.1.3.5, 3.1.3.-). Catalysed by pyrimidine 5'-nucleotidase: dehH2_1; 5'-nucleotidase / UDP-sugar diphosphatase: yfkN_2.
* Cytidine => CMP. UTP + Cytidine <=> UDP + CMP (R00516). Catalysed by uridine kinase: udk_1, udk_2.
* CMP <=> CDP. ATP + CMP <=> ADP + CDP (R00512, EC 2.7.4.25). Catalysed by CMP/dCMP kinase: cmk (SK3146_01105).
* dCMP => dUMP. dCMP + H2O <=> dUMP + Ammonia (R01663, EC 3.5.4.12). Catalysed by dCMP deaminase: tadA_2 (SK3146_06241).
* dCMP => Deoxycytidine. dCMP + H2O <=> Deoxycytidine + Orthophosphate (R01664, EC 3.1.3.5, 3.1.3.89, 3.1.3.-). Catalysed by 5'-deoxynucleotidase: yfbR; pyrimidine 5'-nucleotidase: dehH2_1; 5'-nucleotidase / UDP-sugar diphosphatase: yfkN_2.
* dCMP <=> dCDP. ATP + dCMP <=> ADP + dCDP (R01665, EC 2.7.4.25). Catalysed by CMP/dCMP kinase: cmk.
* 2'-Deoxy-5-hydroxymethylcytidine-5'-diphosphate => 2'-Deoxy-5-hydroxymethylcytidine-5'-triphosphate. 2'-Deoxy-5-hydroxymethylcytidine-5'-diphosphate + ATP <=> 2'-Deoxy-5-hydroxymethylcytidine-5'-triphosphate + ADP (R00139, EC 2.7.4.6). Catalysed by nucleoside-diphosphate kinase: ndk_1, ndk_2.
* Deoxycytidine => Deoxyuridine. Deoxycytidine + H2O <=> Deoxyuridine + Ammonia (R02485, EC 3.5.4.5). Catalysed by cytidine deaminase: cdd (SK3146_06296).
* Cytidine => CMP. GTP + Cytidine <=> GDP + CMP (R00517, EC 2.7.1.48). Catalysed by uridine kinase: udk_1, udk_2.
* Cytidine => CMP. dATP + Cytidine <=> dADP + CMP (R01548). Catalysed by uridine kinase: udk_1, udk_2.
* Cytidine => Uridine. Cytidine + H2O <=> Uridine + Ammonia (R01878, EC 3.5.4.5). Catalysed by cytidine deaminase: cdd.
* Cytidine => CMP. dGTP + Cytidine <=> dGDP + CMP (R02091). Catalysed by uridine kinase: udk_1, udk_2.
* Cytidine => CMP. dCTP + Cytidine <=> dCDP + CMP (R02371). Catalysed by uridine kinase: udk_1, udk_2.
* Cytidine => CMP. dUTP + Cytidine <=> dUDP + CMP (R02372). Catalysed by uridine kinase: udk_1, udk_2.
* 5-Methylcytosine => Thymine. 5-Methylcytosine + H2O <=> Thymine + Ammonia (R01411, EC 3.5.4.1). Catalysed by cytosine/creatinine deaminase: codA.
* 2',3'-Cyclic UMP => 3'-UMP. 2',3'-Cyclic UMP + H2O <=> 3'-UMP (R03538, EC 3.1.4.16). Catalysed by 2',3'-cyclic-nucleotide 2'-phosphodiesterase / 3'-nucleotidase: yfkN_1 (SK3146_01534), yfkN_4 (SK3146_05210); 2',3'-cyclic-nucleotide 2'-phosphodiesterase: SK3146_06712.
* 3'-UMP => Uridine. 3'-UMP + H2O <=> Uridine + Orthophosphate (R01877, EC 3.1.3.6). Catalysed by 2',3'-cyclic-nucleotide 2'-phosphodiesterase / 3'-nucleotidase: yfkN_1, yfkN_4.
* 2',3'-Cyclic CMP => 3'-CMP. 2',3'-Cyclic CMP + H2O <=> 3'-CMP (R03929, EC 3.1.4.16). Catalysed by 2',3'-cyclic-nucleotide 2'-phosphodiesterase / 3'-nucleotidase: yfkN_1, yfkN_4; 2',3'-cyclic-nucleotide 2'-phosphodiesterase: SK3146_06712.
* 3'-CMP => Cytidine. 3'-CMP + H2O <=> Cytidine + Orthophosphate (R02370, EC 3.1.3.6). Catalysed by 2',3'-cyclic-nucleotide 2'-phosphodiesterase / 3'-nucleotidase: yfkN_1, yfkN_4.

Compounds on the reference map, across all species:
UDP; DNA; RNA; CMP; CTP; L-Glutamine; UTP; Urea; beta-Alanine; UMP; Uracil; CDP; 5-Phospho-alpha-D-ribose 1-diphosphate; Carbamoyl phosphate; Thymine; Thymidine; 3-Oxopropanoate; dCMP; Orotate; Uridine; (S)-Dihydroorotate; dTDP; dTMP; dUMP; Cytosine; Malonate; 5,6-Dihydrouracil; N-Carbamoyl-L-aspartate; dCTP; dTTP; dUTP; Cytidine; Deoxyuridine; 2-Deoxy-D-ribose 1-phosphate; dCDP; Barbiturate; Deoxycytidine; 3',5'-Cyclic CMP; 3-Hydroxypropanoate; Orotidine 5'-phosphate; Pseudouridine 5'-phosphate; (R)-3-Amino-2-methylpropanoate; dUDP; 3'-UMP; Carbamate; Pseudouridine; Methylmalonate; 2',3'-Cyclic CMP; 2',3'-Cyclic UMP; 5-Methylcytosine; 3-Ureidopropionate; 5-Hydroxymethyldeoxycytidylate; 5-Methylbarbiturate; 3'-CMP; P1,P4-Bis(5'-uridyl) tetraphosphate; 2'-Deoxy-5-hydroxymethylcytidine-5'-diphosphate; 2'-Deoxy-5-hydroxymethylcytidine-5'-triphosphate; 3-Oxo-3-ureidopropanoate; (Z)-3-Ureidoacrylate peracid; (Z)-3-Peroxyaminoacrylate; Aminoacrylate; Ureidoacrylate; 3-Oxo-3-ureidoisobutyrate; (R)-5,6-Dihydrothymine; (R)-3-Ureidoisobutyrate; 3',5'-Cyclic UMP

The pathway described above: Pyrimidine metabolism - Paenibacillus konkukensis
KEGG pathway pkp00240
Class: Metabolism > Nucleotide metabolism

Modules complete in this genome:
* Pyrimidine ribonucleotide biosynthesis, UMP => UDP/UTP,CDP/CTP (M00052)
* Deoxyribonucleotide biosynthesis, ADP/GDP/CDP/UDP => dATP/dGTP/dCTP/dUTP (M00053)
* Pyrimidine deoxyribonucleotide biosynthesis, UDP => dTTP (M00938)

Related pathways:
* Pentose phosphate pathway; Arginine biosynthesis; Alanine, aspartate and glutamate metabolism; Valine, leucine and isoleucine degradation; beta-Alanine metabolism
